# Folate transport and metabolism - Desulfurobacterium thermolithotrophum
KEGG pathway dte04981
Organism: Desulfurobacterium thermolithotrophum (Prokaryotes > Bacteria > Aquificota > Desulfurobacterium)
Projected from a reference pathway through KEGG orthologs, so not all of it need apply to this organism.
Only part of this genome's gene assignments is listed here.
Class: Organismal Systems > Digestive system

[Genes]
  Dester_1158: Methionine synthase [K00548; EC 2.1.1.13]
  Dester_0839: Glycine hydroxymethyltransferase [K00600; EC 2.1.2.1]
  Dester_0629: 5-formyltetrahydrofolate cyclo-ligase [K01934; EC 6.3.3.2]
